Butanoate metabolism - Musicola paradisiaca
KEGG pathway dda00650
Organism: Musicola paradisiaca (Prokaryotes > Bacteria > Enterobacteria > Musicola)
Genes are placed on KEGG's reference pathway by orthology. The organism may not use every step.
Class: Metabolism > Carbohydrate metabolism

Reactions:
Acetyl-CoA <=> Acetoacetyl-CoA. 2 Acetyl-CoA <=> CoA + Acetoacetyl-CoA (R00238, EC 2.3.1.9). Catalysed by acetyl-CoA C-acetyltransferase: Dd703_1373, Dd703_1378.
Succinate <=> Fumarate. Quinone + Succinate <=> Hydroquinone + Fumarate (R02164, EC 1.3.5.1). Catalysed by succinate dehydrogenase flavoprotein subunit: Dd703_1142; succinate dehydrogenase iron-sulfur subunit: Dd703_1143; succinate dehydrogenase cytochrome b subunit: Dd703_1140; succinate dehydrogenase membrane anchor subunit: Dd703_1141; succinate dehydrogenase flavoprotein subunit: Dd703_0471; succinate dehydrogenase iron-sulfur subunit: Dd703_0470.
(R)-Malate <=> Pyruvate. (R)-Malate + NAD+ <=> Pyruvate + CO2 + NADH + H+ (R00215, EC 1.1.1.83). Catalysed by tartrate dehydrogenase/decarboxylase / D-malate dehydrogenase: Dd703_3166.
Butanal => Butanoyl-CoA. Butanal + CoA + NAD+ <=> Butanoyl-CoA + NADH + H+ (R01172, EC 1.2.1.10). Catalysed by acetaldehyde dehydrogenase / alcohol dehydrogenase: Dd703_1955.
Crotonoyl-CoA <=> (S)-3-Hydroxybutanoyl-CoA. (S)-3-Hydroxybutanoyl-CoA <=> Crotonoyl-CoA + H2O (R03026, EC 4.2.1.17). Catalysed by 3-hydroxyacyl-CoA dehydrogenase / enoyl-CoA hydratase / 3-hydroxybutyryl-CoA epimerase: Dd703_2597; 3-hydroxyacyl-CoA dehydrogenase / enoyl-CoA hydratase / 3-hydroxybutyryl-CoA epimerase / enoyl-CoA isomerase: Dd703_3747.
(S)-3-Hydroxybutanoyl-CoA <=> Acetoacetyl-CoA. (S)-3-Hydroxybutanoyl-CoA + NAD+ <=> Acetoacetyl-CoA + NADH + H+ (R01975, EC 1.1.1.35). Catalysed by 3-hydroxyacyl-CoA dehydrogenase / enoyl-CoA hydratase / 3-hydroxybutyryl-CoA epimerase: Dd703_2597; 3-hydroxyacyl-CoA dehydrogenase / enoyl-CoA hydratase / 3-hydroxybutyryl-CoA epimerase / enoyl-CoA isomerase: Dd703_3747.
(S)-3-Hydroxybutanoyl-CoA <=> (R)-3-Hydroxybutanoyl-CoA (R03276, EC 5.1.2.3). Catalysed by 3-hydroxyacyl-CoA dehydrogenase / enoyl-CoA hydratase / 3-hydroxybutyryl-CoA epimerase: Dd703_2597; 3-hydroxyacyl-CoA dehydrogenase / enoyl-CoA hydratase / 3-hydroxybutyryl-CoA epimerase / enoyl-CoA isomerase: Dd703_3747.

Other genes on the map:
Dd703_1374: 3-oxoacid CoA-transferase,
Dd703_1387: coenzyme
Dd703_0469: fumarate reductase subunit
